Organism: Neolamprologus brichardi. Proteins placed by automatic annotation (unreviewed entries).

Sub-pathway: L-kynurenine from L-tryptophan
Step 1 of 2: tryptophan 2,3-dioxygenase (EC 1.13.11.11). Genes: TDO2 (A0A3Q4H5F2)
  L-tryptophan + O2 = N-formyl-L-kynurenine [RHEA:24536]
Step 2 of 2: arylformamidase (EC 3.5.1.9). Genes: AFMID (A0A3Q4I8M3)
  N-formyl-L-kynurenine + H2O = L-kynurenine + formate + H(+) [RHEA:13009]

Pathway: L-tryptophan degradation via kynurenine pathway (amino-acid degradation) in Neolamprologus brichardi.
